# Vesicle trafficking > post-Golgi trafficking > target membrane fusion > membrane fusion complexes > Qa-type SNARE components > SYP1-group component

Organism: Vanilla planifolia
Source: MapMan bin assignment (PLAZA 5.0)

Genes assigned to this bin (16):
- HPP92_000857
- HPP92_001212
- HPP92_001785
- HPP92_001959
- HPP92_007674
- HPP92_010109
- HPP92_012177
- HPP92_013929
- HPP92_015640
- HPP92_015648
- HPP92_017611
- HPP92_017664
- HPP92_017996
- HPP92_018649
- HPP92_019335
- HPP92_026693

Identifier: 22.3.5.1.1.1
Parent bin: Vesicle trafficking > post-Golgi trafficking > target membrane fusion > membrane fusion complexes > Qa-type SNARE components
